TIMM8A
Organism: Homo sapiens
Modification: phosphorylation
Evidence: text mining, prediction, high-throughput screens or automatic expansion of pathway diagrams; not curated as such by hand; the effect may be indirect
Protein name: Mitochondrial import inner membrane translocase subunit Tim8 A

Proteins and sites reported downstream:
H2AX: Ser140 [REACH, Sparser; PMID 27558312]
TP53: Ser15 [REACH; PMID 11326311]